Transport in Streptomonospora alba YIM 90003
Subsystem of EMBL GEMs Streptomonospora alba YIM 90003, a genome-scale metabolic model of Streptomonospora alba YIM 90003. It holds 89 reactions and 92 genes.
The model file names no subsystems; reactions are grouped by the subsystem or pathway that their identifiers have in BiGG, VMH, KEGG or MetaCyc, so a group may be only a fragment of its pathway.

1. 2 Phosphoglycolate transport inout via proton symport
   H+ [extracellular space] + 2-Phosphoglycolate [extracellular space] <=> 2-Phosphoglycolate [cytosol] + H+ [cytosol]

2. 5 Methylthio D ribose transport inout via proton symport
   5-Methylthio-D-ribose [extracellular space] + H+ [extracellular space] <=> 5-Methylthio-D-ribose [cytosol] + H+ [cytosol]

3. L arabinitol transport via passive diffusion
   L Arabinitol [extracellular space] <=> L Arabinitol [cytosol]

4. N-Acetyl-D-glucosamine transport via PEP:Pyr PTS
   Phosphoenolpyruvate [cytosol] + N-Acetyl-D-glucosamine [extracellular space] => N-Acetyl-D-glucosamine 6-phosphate [cytosol] + Pyruvate [cytosol]
   Genes: WP_040272106.1 and WP_040272107.1 and WP_084723021.1

5. ACYSBMNt
   Acetyl-cystine-bimane [cytosol] <=> Acetyl-cystine-bimane [extracellular space]

6. L-arabinose transport via ABC system, EC 3.6.3.17
   ATP [cytosol] + H2O [cytosol] + L-Arabinose [extracellular space] => ADP [cytosol] + L-Arabinose [cytosol] + H+ [cytosol] + Phosphate [cytosol]
   Genes: WP_040275970.1 or (WP_040271592.1 and WP_040275693.1 and WP_052809773.1)

7. L-arabinose transport via proton symport
   L-Arabinose [extracellular space] + H+ [extracellular space] <=> L-Arabinose [cytosol] + H+ [cytosol]
   Genes: WP_084723218.1

8. L asparagine reversible transport via proton symport
   L-Asparagine [extracellular space] + H+ [extracellular space] <=> L-Asparagine [cytosol] + H+ [cytosol]

9. Beta Alanine transport in via proton symport
   Beta-Alanine [extracellular space] + H+ [extracellular space] => Beta-Alanine [cytosol] + H+ [cytosol]
   Genes: WP_040273842.1

10. BMNt
   Bimane [cytosol] <=> Bimane [extracellular space]

11. Choline transport via ABC system
   ATP [cytosol] + H2O [cytosol] + Choline [extracellular space] => ADP [cytosol] + Choline [cytosol] + H+ [cytosol] + Phosphate [cytosol]
   Genes: WP_040270861.1 and WP_040270862.1 and WP_040270864.1 and WP_084722862.1

12. Choline sulfate transport in via ABC system
   ATP [cytosol] + H2O [cytosol] + Choline sulfate [extracellular space] => ADP [cytosol] + H+ [cytosol] + Phosphate [cytosol] + Choline sulfate [cytosol]

13. Citrate transport in via Mg complex
   Citrate [extracellular space] + H+ [extracellular space] + Magnesium [extracellular space] => Citrate [cytosol] + H+ [cytosol] + Magnesium [cytosol]
   Genes: WP_040272495.1

14. Citrate transport in via Mn complex
   Citrate [extracellular space] + H+ [extracellular space] + Mn2+ [extracellular space] => Citrate [cytosol] + H+ [cytosol] + Mn2+ [cytosol]
   Genes: WP_040272495.1

15. Citrate transport in via Ni complex
   Citrate [extracellular space] + H+ [extracellular space] + Nickel [extracellular space] => Citrate [cytosol] + H+ [cytosol] + Nickel [cytosol]
   Genes: WP_040272495.1

16. Citrate transport in via Ca complex
   Calcium [extracellular space] + Citrate [extracellular space] + H+ [extracellular space] => Calcium [cytosol] + Citrate [cytosol] + H+ [cytosol]
   Genes: WP_040272495.1

17. Cytidine transport in via proton symport
   Cytidine [extracellular space] + H+ [extracellular space] => Cytidine [cytosol] + H+ [cytosol]

18. D-alanine transport via proton symport
   D-Alanine [extracellular space] + H+ [extracellular space] <=> D-Alanine [cytosol] + H+ [cytosol]
   Genes: WP_040270624.1 or WP_040271323.1

19. Dipeptide transport via ABC system  cgly
   ATP [cytosol] + H2O [cytosol] + Cys-Gly [extracellular space] => ADP [cytosol] + Cys-Gly [cytosol] + H+ [cytosol] + Phosphate [cytosol]
   Genes: WP_040275132.1 and WP_040275133.1 and WP_084723216.1 and WP_084723296.1

20. D-serine transport via proton symport
   H+ [extracellular space] + D-Serine [extracellular space] <=> H+ [cytosol] + D-Serine [cytosol]
   Genes: WP_040270624.1

21. Iron (II) transport via ABC system
   ATP [cytosol] + H2O [cytosol] + Fe2+ [extracellular space] => ADP [cytosol] + Fe2+ [cytosol] + H+ [cytosol] + Phosphate [cytosol]
   Genes: WP_052809336.1 and WP_052809438.1

22. Iron (III) transport via ABC system, EC 3.6.3.30
   ATP [cytosol] + H2O [cytosol] + Fe3+ [extracellular space] => ADP [cytosol] + Fe3+ [cytosol] + H+ [cytosol] + Phosphate [cytosol]
   Genes: WP_052809336.1 and WP_052809438.1

23. D-fructose transport in via proton symport (periplasm)
   D-Fructose [periplasm] + H+ [periplasm] => D-Fructose [cytosol] + H+ [cytosol]
   Genes: WP_084722947.1

24. D-galactose transport via ABC system, EC 3.6.3.17
   ATP [cytosol] + H2O [cytosol] + D-Galactose [extracellular space] => ADP [cytosol] + D-Galactose [cytosol] + H+ [cytosol] + Phosphate [cytosol]
   Genes: WP_040271405.1 and WP_040273534.1 and WP_040273535.1

25. D-galacturonate transport via proton symport, reversible
   D-Galacturonate [extracellular space] + H+ [extracellular space] <=> D-Galacturonate [cytosol] + H+ [cytosol]
   Genes: WP_084723218.1

26. D-glucosamine transport via PEP:Pyr PTS
   Phosphoenolpyruvate [cytosol] + D-Glucosamine [extracellular space] => D-Glucosamine 6-phosphate [cytosol] + Pyruvate [cytosol]
   Genes: WP_040272106.1 and WP_040272107.1 and WP_084723021.1

27. D-glucose transport via ABC system, EC 3.6.3.17
   ATP [cytosol] + H2O [cytosol] + D-Glucose [extracellular space] => ADP [cytosol] + D-Glucose [cytosol] + H+ [cytosol] + Phosphate [cytosol]
   Genes: (WP_040271405.1 and WP_040273534.1 and WP_040273535.1) or (WP_040272274.1 and WP_040272817.1 and WP_084723478.1)

28. D gluconate transport via proton symport
   H+ [extracellular space] + D Gluconate [extracellular space] => H+ [cytosol] + D Gluconate [cytosol]
   Genes: WP_040270159.1 or WP_040276113.1

29. D-gluconate transport via proton symport, reversible
   D-Gluconate [extracellular space] + H+ [extracellular space] <=> D-Gluconate [cytosol] + H+ [cytosol]
   Genes: WP_040270159.1 or WP_040275673.1 or WP_052809459.1

30. D-glucose transport via PEP:Pyr PTS
   Phosphoenolpyruvate [cytosol] + D-Glucose [extracellular space] => D-Glucose 6-phosphate [cytosol] + Pyruvate [cytosol]
   Genes: (WP_040272106.1 and WP_040272107.1 and WP_040272182.1) or (WP_040272110.1 and WP_040272182.1 and WP_084723021.1)

31. D-glucuronate transport via proton symport, reversible
   D-Glucuronate [extracellular space] + H+ [extracellular space] <=> D-Glucuronate [cytosol] + H+ [cytosol]
   Genes: WP_084723218.1

32. L-glutamate transport via ABC system, EC 3.6.3.21
   ATP [cytosol] + H2O [cytosol] + L-Glutamate [extracellular space] => ADP [cytosol] + L-Glutamate [cytosol] + H+ [cytosol] + Phosphate [cytosol]
   Genes: WP_040271048.1 and WP_084722887.1

33. L glutamate transport via proton symport  reversible
   L-Glutamate [extracellular space] + H+ [extracellular space] <=> L-Glutamate [cytosol] + H+ [cytosol]
   Genes: WP_040273815.1

34. Glucan transport via ATP transporter
   ATP [cytosol] + H2O [cytosol] + Beta-1,3/1,4-glucan (Barley, n=6, Glc beta1->3,4 Glc) [extracellular space] => ADP [cytosol] + H+ [cytosol] + Phosphate [cytosol] + Beta-1,3/1,4-glucan (Barley, n=6, Glc beta1->3,4 Glc) [cytosol]

35. Glucan transport via ATP transporter
   ATP [cytosol] + H2O [cytosol] + Beta-1,3/1,4-glucan (Barley, n=4, Glc beta1->3,4 Glc) [extracellular space] => ADP [cytosol] + H+ [cytosol] + Phosphate [cytosol] + Beta-1,3/1,4-glucan (Barley, n=4, Glc beta1->3,4 Glc) [cytosol]

36. Na+/glutamate symport
   L-Glutamate [extracellular space] + Sodium [extracellular space] => L-Glutamate [cytosol] + Sodium [cytosol]
   Genes: WP_040273815.1

37. Glycine betaine transport via ABC system
   ATP [cytosol] + H2O [cytosol] + Glycine betaine [extracellular space] => ADP [cytosol] + Glycine betaine [cytosol] + H+ [cytosol] + Phosphate [cytosol]
   Genes: (WP_040271458.1 and WP_052809978.1 and WP_084722945.1) or (WP_040270861.1 and WP_040270862.1 and WP_040270864.1 and WP_084722862.1)

38. Glycine betaine transport via proton symport, reversible
   Glycine betaine [extracellular space] + H+ [extracellular space] <=> Glycine betaine [cytosol] + H+ [cytosol]
   Genes: WP_084723197.1 or WP_084723422.1

39. Glycerol transport via uniport (facilitated diffusion)
   Glycerol [extracellular space] => Glycerol [cytosol]
   Genes: WP_040270569.1

40. Hexadecanoate transport via proton symport
   H+ [periplasm] + Hexadecanoate (n-C16:0) [periplasm] => H+ [cytosol] + Hexadecanoate (n-C16:0) [cytosol]
   Genes: WP_040274791.1

41. Hexanesulfonate transport via ABC system
   ATP [cytosol] + H2O [cytosol] + Hexanesulfonate [extracellular space] => ADP [cytosol] + H+ [cytosol] + Phosphate [cytosol] + Hexanesulfonate [cytosol]

42. L histidine reversible transport via proton symport
   H+ [extracellular space] + L-Histidine [extracellular space] <=> H+ [cytosol] + L-Histidine [cytosol]
   Genes: WP_040276256.1

43. Isocitrate transport in via Mg complex
   H+ [extracellular space] + Magnesium [extracellular space] + Isocitrate [extracellular space] => H+ [cytosol] + Isocitrate [cytosol] + Magnesium [cytosol]
   Genes: WP_040272495.1

44. Inositol transport in via proton symport
   H+ [extracellular space] + Myo-Inositol [extracellular space] <=> H+ [cytosol] + Myo-Inositol [cytosol]
   Genes: WP_084723218.1

45. Lactose transport via ABC system (import)
   ATP [cytosol] + H2O [cytosol] + Lactose [extracellular space] => ADP [cytosol] + H+ [cytosol] + Lactose [cytosol] + Phosphate [cytosol]
   Genes: WP_040271927.1 and WP_052809559.1 and WP_084722997.1

46. Laminoribiose transport via ABC-transporter
   ATP [cytosol] + H2O [cytosol] + Laminaribiose [extracellular space] => ADP [cytosol] + H+ [cytosol] + Phosphate [cytosol] + Laminaribiose [cytosol]
   Genes: WP_040271405.1 and WP_040273534.1 and WP_040273535.1

47. L lysine transport out via proton antiport reversible
   L-Lysine [cytosol] + H+ [extracellular space] => H+ [cytosol] + L-Lysine [extracellular space]
   Genes: WP_052810195.1

48. D malate transport in via proton symport
   H+ [extracellular space] + D-Malate [extracellular space] => H+ [cytosol] + D-Malate [cytosol]

49. Malate HNa lactate antiporter
   L-Lactate [cytosol] + Sodium [cytosol] + 2 H+ [extracellular space] + L-Malate [extracellular space] => 2 H+ [cytosol] + L-Malate [cytosol] + L-Lactate [extracellular space] + Sodium [extracellular space]
   Genes: WP_040273852.1

50. Maltose transport via ABC system, EC 3.6.3.19
   ATP [cytosol] + H2O [cytosol] + Maltose [extracellular space] => ADP [cytosol] + H+ [cytosol] + Maltose [cytosol] + Phosphate [cytosol]
   Genes: (WP_040271405.1 and WP_040273534.1 and WP_040273535.1) or (WP_040272254.1 and WP_040272572.1 and WP_084723052.1) or (WP_040272274.1 and WP_040272817.1 and WP_084723478.1)

51. MALTHPabc
   ATP [cytosol] + H2O [cytosol] + Maltoheptaose [extracellular space] => ADP [cytosol] + H+ [cytosol] + Maltoheptaose [cytosol] + Phosphate [cytosol]
   Genes: WP_040272274.1 and WP_040272817.1 and WP_084723478.1

52. Maltotriose transport via ABC system, EC 3.6.3
   ATP [cytosol] + H2O [cytosol] + Maltotriose [extracellular space] => ADP [cytosol] + H+ [cytosol] + Maltotriose [cytosol] + Phosphate [cytosol]
   Genes: WP_040271405.1 and WP_040273534.1 and WP_040273535.1

53. Mannotetraose transport via ABC transporter
   ATP [cytosol] + H2O [cytosol] + Mannotetraose [extracellular space] => ADP [cytosol] + H+ [cytosol] + Phosphate [cytosol] + Mannotetraose [cytosol]

54. Melibiose transport via ABC system (import)
   ATP [cytosol] + H2O [cytosol] + Melibiose [extracellular space] => ADP [cytosol] + H+ [cytosol] + Melibiose [cytosol] + Phosphate [cytosol]
   Genes: WP_040271405.1 and WP_040273534.1 and WP_040273535.1

55. Magnesium transport in/out via permease (no H+)
   Magnesium [extracellular space] => Magnesium [cytosol]
   Genes: WP_040276327.1 or WP_040276796.1

56. Manganese transport via ABC system, EC 3.6.3.35
   ATP [cytosol] + H2O [cytosol] + Mn2+ [extracellular space] => ADP [cytosol] + H+ [cytosol] + Mn2+ [cytosol] + Phosphate [cytosol]
   Genes: WP_040273488.1 and WP_040273489.1

57. Manganese transport in via proton symport
   H+ [extracellular space] + Mn2+ [extracellular space] => H+ [cytosol] + Mn2+ [cytosol]
   Genes: WP_040273884.1

58. Sodium proton antiporter (H:NA is 2)
   Sodium [cytosol] + 2 H+ [extracellular space] => 2 H+ [cytosol] + Sodium [extracellular space]
   Genes: WP_040271818.1

59. O-antigen unit (O5) translocase
   H+ [periplasm] + Undecaprenyl diphosphate galactose-rhamnose-mannose-abequose-acetyl [cytosol] => H+ [cytosol] + Undecaprenyl diphosphate galactose-rhamnose-mannose-abequose-acetyl [periplasm]

60. O-antigen unit (O5) translocase
   Undecaprenyl diphosphate galactose-rhamnose-mannose-abequose-acetyl [periplasm] => Undecaprenyl diphosphate galactose-rhamnose-mannose-abequose-acetyl [extracellular space]

61. Pdima translocase
   Phthiocerol dimycocerosate A (Mtb) [cytosol] => Phthiocerol dimycocerosate A (Mtb) [extracellular space]

62. Phosphate transport via ABC system, EC 3.6.3.27
   ATP [cytosol] + H2O [cytosol] + Phosphate [extracellular space] => ADP [cytosol] + H+ [cytosol] + 2 Phosphate [cytosol]
   Genes: WP_040272011.1

63. L-proline transport via ABC system
   ATP [cytosol] + H2O [cytosol] + L-Proline [extracellular space] => ADP [cytosol] + H+ [cytosol] + Phosphate [cytosol] + L-Proline [cytosol]
   Genes: (WP_040271458.1 and WP_052809978.1 and WP_084722945.1) or (WP_040270861.1 and WP_040270862.1 and WP_040270864.1 and WP_084722862.1)

64. Putrescine transport via ABC system, EC 3.6.3.31
   ATP [cytosol] + H2O [cytosol] + Putrescine [extracellular space] => ADP [cytosol] + H+ [cytosol] + Phosphate [cytosol] + Putrescine [cytosol]
   Genes: WP_040269902.1 and WP_040269904.1 and WP_040269906.1 and WP_084722778.1

65. Agmatine/putrescine antiporter (periplasm)
   Putrescine [cytosol] + Agmatine [periplasm] <=> Agmatine [cytosol] + Putrescine [periplasm]

66. D-ribose transport via ABC system, EC 3.6.3.17
   ATP [cytosol] + H2O [cytosol] + D-Ribose [extracellular space] => ADP [cytosol] + H+ [cytosol] + Phosphate [cytosol] + D-Ribose [cytosol]
   Genes: (WP_040272274.1 and WP_040272817.1 and WP_084723478.1) or (WP_040270610.1 and WP_040270611.1 and WP_084722830.1 and WP_084722831.1)

67. L-serine transport via ABC system (periplasm)
   ATP [cytosol] + H2O [cytosol] + L-Serine [periplasm] => ADP [cytosol] + H+ [cytosol] + Phosphate [cytosol] + L-Serine [cytosol]
   Genes: WP_040275744.1 and WP_040275745.1 and WP_040275785.1 and WP_040275787.1 and WP_040275789.1

68. SKMt2
   H+ [extracellular space] + Shikimate [extracellular space] <=> H+ [cytosol] + Shikimate [cytosol]
   Genes: WP_040275430.1

69. Sulfate transport in via proton symport
   H+ [extracellular space] + Sulfate [extracellular space] => H+ [cytosol] + Sulfate [cytosol]
   Genes: WP_040275866.1

70. Spermidine transport via ABC system, EC 3.6.3.31
   ATP [cytosol] + H2O [cytosol] + Spermidine [extracellular space] => ADP [cytosol] + H+ [cytosol] + Phosphate [cytosol] + Spermidine [cytosol]
   Genes: WP_040269902.1 and WP_040269904.1 and WP_040269906.1 and WP_084722778.1

71. Sulfur diffusion
   Sulfur [extracellular space] <=> Sulfur [cytosol]
   Genes: none (spontaneous)

72. Sucrose transport via PEP:Pyr PTS
   Phosphoenolpyruvate [cytosol] + Sucrose [extracellular space] => Pyruvate [cytosol] + Sucrose 6-phosphate [cytosol]
   Genes: WP_040272106.1 and WP_040272107.1 and WP_040272541.1

73. L threonine reversible transport via proton symport
   H+ [extracellular space] + L-Threonine [extracellular space] <=> H+ [cytosol] + L-Threonine [cytosol]
   Genes: WP_052809697.1

74. Trehalose  transport via ABC system
   ATP [cytosol] + H2O [cytosol] + Trehalose [extracellular space] => ADP [cytosol] + H+ [cytosol] + Phosphate [cytosol] + Trehalose [cytosol]
   Genes: WP_040272274.1 and WP_040272817.1 and WP_084723478.1

75. Uracil transport in via proton symport
   H+ [extracellular space] + Uracil [extracellular space] => H+ [cytosol] + Uracil [cytosol]
   Genes: WP_040273964.1

76. Xylotriose ABC transport
   ATP [cytosol] + H2O [cytosol] + Xylotriose [extracellular space] => ADP [cytosol] + H+ [cytosol] + Phosphate [cytosol] + Xylotriose [cytosol]

77. D-xylose transport via ABC system
   ATP [cytosol] + H2O [cytosol] + D-Xylose [extracellular space] => ADP [cytosol] + H+ [cytosol] + Phosphate [cytosol] + D-Xylose [cytosol]
   Genes: (WP_040272274.1 and WP_040272817.1 and WP_084723478.1) or (WP_040273466.1 and WP_040273468.1 and WP_084723145.1) or (WP_040276128.1 and WP_040276130.1 and WP_052810261.1)

78. Oligo-xylan ABC transport
   ATP [cytosol] + H2O [cytosol] + Xylan (4 backbone units, 1 glcur side chain) [extracellular space] => ADP [cytosol] + H+ [cytosol] + Phosphate [cytosol] + Xylan (4 backbone units, 1 glcur side chain) [cytosol]

79. Xylobiose ABC transport
   ATP [cytosol] + H2O [cytosol] + Xylobiose [extracellular space] => ADP [cytosol] + H+ [cytosol] + Phosphate [cytosol] + Xylobiose [cytosol]

80. Cadminum transport out via antiport
   Cadmium [cytosol] + H+ [extracellular space] + Potassium [extracellular space] => H+ [cytosol] + Potassium [cytosol] + Cadmium [extracellular space]
   Genes: WP_040270684.1

81. NAKtr
   Potassium [cytosol] + Sodium [extracellular space] => Sodium [cytosol] + Potassium [extracellular space]
   Genes: WP_052809709.1

82. Zinc transport out via antiport
   Zinc [cytosol] + H+ [extracellular space] + Potassium [extracellular space] => H+ [cytosol] + Potassium [cytosol] + Zinc [extracellular space]
   Genes: WP_040270684.1

83. Citrate transport in via Zn complex
   Citrate [extracellular space] + H+ [extracellular space] + Zinc [extracellular space] => Citrate [cytosol] + H+ [cytosol] + Zinc [cytosol]
   Genes: WP_040272495.1

84. Zinc transport via ABC system, EC 3.6.3.5
   ATP [cytosol] + H2O [cytosol] + Zinc [extracellular space] => ADP [cytosol] + H+ [cytosol] + Phosphate [cytosol] + Zinc [cytosol]
   Genes: WP_040273488.1 and WP_040273489.1

85. Citrate transport in via Co complex
   Citrate [extracellular space] + Co2+ [extracellular space] + H+ [extracellular space] => Citrate [cytosol] + Co2+ [cytosol] + H+ [cytosol]
   Genes: WP_040272495.1

86. Cobalt (Co+2) transport via diffusion (extracellular to cytoplasm)
   Co2+ [cytosol] <=> Co2+ [extracellular space]
   Genes: WP_040276796.1

87. Cobalt transport via ABC system
   ATP [cytosol] + H2O [cytosol] + Co2+ [extracellular space] => ADP [cytosol] + Co2+ [cytosol] + H+ [cytosol] + Phosphate [cytosol]
   Genes: WP_040276265.1 and WP_040276266.1 and WP_052810140.1

88. Copper transport via ABC system, EC 3.6.3.4
   ATP [cytosol] + H2O [cytosol] + Cu2+ [extracellular space] => ADP [cytosol] + Cu2+ [cytosol] + H+ [cytosol] + Phosphate [cytosol]
   Genes: WP_052809476.1

89. Copper export via ATPase, EC 3.6.3.4
   ATP [cytosol] + Cu2+ [cytosol] + H2O [cytosol] => ADP [cytosol] + H+ [cytosol] + Phosphate [cytosol] + Cu2+ [extracellular space]
   Genes: WP_040276347.1 or WP_052809476.1

Genes: WP_040272106.1, WP_040272107.1, WP_084723021.1, WP_040275970.1, WP_040271592.1, WP_040275693.1, WP_052809773.1, WP_084723218.1, WP_040273842.1, WP_040270684.1, WP_040270861.1, WP_040270862.1, WP_040270864.1, WP_084722862.1, WP_040272495.1, WP_040276265.1, WP_040276266.1, WP_052810140.1, WP_040276796.1, WP_052809476.1, WP_040276347.1, WP_040270624.1, WP_040271323.1, WP_040275132.1, WP_040275133.1, WP_084723216.1, WP_084723296.1, WP_052809336.1, WP_052809438.1, WP_084722947.1, WP_040271405.1, WP_040273534.1, WP_040273535.1, WP_040272274.1, WP_040272817.1, WP_084723478.1, WP_040270159.1, WP_040276113.1, WP_040275673.1, WP_052809459.1, WP_040272182.1, WP_040272110.1, WP_040271048.1, WP_084722887.1, WP_040273815.1, WP_040271458.1, WP_052809978.1, WP_084722945.1, WP_084723197.1, WP_084723422.1, WP_040270569.1, WP_040274791.1, WP_040276256.1, WP_040271927.1, WP_052809559.1, WP_084722997.1, WP_052810195.1, WP_040273852.1, WP_040272254.1, WP_040272572.1, WP_084723052.1, WP_040276327.1, WP_040273488.1, WP_040273489.1, WP_040273884.1, WP_052809709.1, WP_040271818.1, WP_040272011.1, WP_040269902.1, WP_040269904.1, WP_040269906.1, WP_084722778.1, WP_040270610.1, WP_040270611.1, WP_084722830.1, WP_084722831.1, WP_040275744.1, WP_040275745.1, WP_040275785.1, WP_040275787.1, WP_040275789.1, WP_040275430.1, WP_040275866.1, WP_040272541.1, WP_052809697.1, WP_040273964.1, WP_040273466.1, WP_040273468.1, WP_084723145.1, WP_040276128.1, WP_040276130.1, WP_052810261.1